MapMan bin: Protein modification > glycosylation > O-linked glycosylation > serine/threonine O-linked glycosylation
Species: Physcomitrium patens
Database: MapMan bin assignment (MapMan store resource 542)
Identifier: 18.1.2.2
Parent bin: Protein modification > glycosylation > O-linked glycosylation
Child terms with annotated genes: Protein modification > glycosylation > O-linked glycosylation > serine/threonine O-linked glycosylation > O-fucosyltransferase (SPY) (3); Protein modification > glycosylation > O-linked glycosylation > serine/threonine O-linked glycosylation > N-acetylglucosamine transferase (SEC) (2); Protein modification > glycosylation > O-linked glycosylation > serine/threonine O-linked glycosylation > serine alpha-1,3-galactosyltransferase (SGT1) (2)

Protein modification > glycosylation > O-linked glycosylation > serine/threonine O-linked glycosylation > O-fucosyltransferase (SPY) (3):
pp3c1_2450v3.1, pp3c1_2460v3.1, pp3c2_30810v3.1

Protein modification > glycosylation > O-linked glycosylation > serine/threonine O-linked glycosylation > N-acetylglucosamine transferase (SEC) (2):
- pp3c5_10370v3.1
- pp3c6_13940v3.1

Protein modification > glycosylation > O-linked glycosylation > serine/threonine O-linked glycosylation > serine alpha-1,3-galactosyltransferase (SGT1) (2):
- pp3c10_20040v3.1
- pp3c3_33250v3.1
